Carbohydrate-active enzymes of one genome, by CAZy family (locus or protein name [GenBank protein]).
Glycoside Hydrolases (GH) in 34 proteins; GlycosylTransferases (GT) in 41 proteins; Carbohydrate Esterases (CE) in 2 proteins; Auxiliary Activitys (AA) in 1 proteins; Carbohydrate-Binding Modules (CBM) in 2 proteins

GH1 (1): SSOP1_3114 [SAI86668.1]
GH2 (1): SSOP1_3131 [SAI86685.1]
GH3 (2): SSOP1_3127 (fragment) [SAI86681.1]; SSOP1_3128 (fragment) [SAI86682.1]
GH5 (1): SSOP1_3102 [SAI86656.1]
GH12 (4): SSOP1_1266 [SAI84820.1]; SSOP1_1471 [SAI85025.1]; SSOP1_2078 [SAI85632.1]; SSOP1_2656 [SAI86210.1]
GH13 (1): SSOP1_2226 [SAI85780.1]
GH15 (6): SSOP1_1022 [SAI84576.1]; SSOP1_1191 (fragment) [SAI84745.1]; SSOP1_1193 (fragment) [SAI84747.1]; SSOP1_2594 [SAI86148.1]; SSOP1_2865 [SAI86419.1]; SSOP1_2877 [SAI86431.1]
GH29 (2): SSOP1_3152 (fragment) [SAI86706.1]; SSOP1_3153 (fragment) [SAI86707.1]
GH31 (2): SSOP1_3116 [SAI86670.1]; SSOP1_3144 [SAI86698.1]
GH36 (1): SSOP1_3215 [SAI86769.1]
GH38 (1): SSOP1_3101 [SAI86655.1]
GH57 (2): SSOP1_1020 [SAI84574.1]; SSOP1_1198 [SAI84752.1]
GH116 (5): SSOP1_1468 (fragment) [SAI85022.1]; SSOP1_1470 (fragment) [SAI85024.1]; SSOP1_2077 [SAI85631.1]; SSOP1_2797 [SAI86351.1]; SSOP1_3134 [SAI86688.1]
GH122 (2): SSOP1_3132 (fragment) [SAI86686.1]; SSOP1_3133 (fragment) [SAI86687.1]
GH133 (1): SSOP1_1023 [SAI84577.1]
GT2 (14): SSOP1_0001 [SAI83555.1]; SSOP1_0105 [SAI83659.1]; SSOP1_0851 [SAI84405.1]; SSOP1_0863 [SAI84417.1]; SSOP1_0868 (fragment) [SAI84422.1]; SSOP1_0869 (fragment) [SAI84423.1]; SSOP1_0870 (fragment) [SAI84424.1]; SSOP1_1385 (fragment) [SAI84939.1]; SSOP1_1396 [SAI84950.1]; SSOP1_1474 [SAI85028.1]; SSOP1_2083 [SAI85637.1]; SSOP1_2517 [SAI86071.1]; SSOP1_3098 [SAI86652.1]; SSOP1_3325 [SAI86879.1]
GT4 (21): SSOP1_0368 [SAI83923.1]; SSOP1_0670 [SAI84224.1]; SSOP1_0824 [SAI84378.1]; SSOP1_0862 [SAI84416.1]; SSOP1_0865 (fragment) [SAI84419.1]; SSOP1_0866 (fragment) [SAI84420.1]; SSOP1_1746 [SAI85300.1]; SSOP1_1750 [SAI85304.1]; SSOP1_1751 [SAI85305.1]; SSOP1_1752 [SAI85306.1]; SSOP1_1753 [SAI85307.1]; SSOP1_1754 [SAI85308.1]; SSOP1_1761 [SAI85315.1]; SSOP1_1856 (fragment) [SAI85410.1]; SSOP1_1857 (fragment) [SAI85411.1]; SSOP1_2156 (fragment) [SAI85710.1]; SSOP1_2736 [SAI86290.1]; SSOP1_2878 [SAI86432.1]; SSOP1_2898 [SAI86452.1]; SSOP1_3000 [SAI86554.1]; SSOP1_3084 [SAI86638.1]
GT5 (1): SSOP1_1019 [SAI84573.1]
GT21 (1): SSOP1_2352 [SAI85906.1]
GT35 (1): SSOP1_2660 [SAI86214.1]
GT66 (1): SSOP1_1080 [SAI84634.1]
GTnc (2): SSOP1_2606 [SAI86160.1]; SSOP1_3312 [SAI86866.1]
CE9 (1): SSOP1_2796 [SAI86350.1]
CE14 (1): SSOP1_3001 [SAI86555.1]
AA6 (1): SSOP1_3247 [SAI86801.1]
CBM48+GH13 (2): SSOP1_2224 [SAI85778.1]; SSOP1_2225 [SAI85779.1]

The entry described above is Sulfolobus solfataricus P1.